Organism: Sphingomonas gei. Proteins placed by automatic annotation (unreviewed entries).

Member: ribonucleoside-diphosphate reductase (EC 1.17.4.1). Genes: E5A73_12675 (A0A4S1XCN3), E5A73_12645 (A0A4V3QZC1)
  a 2'-deoxyribonucleoside 5'-diphosphate + [thioredoxin]-disulfide + H2O = a ribonucleoside 5'-diphosphate + [thioredoxin]-dithiol [RHEA:23252]

Pathway: DNA replication (genetic information processing) in Sphingomonas gei.
